Tetrahydrofolate biosynthesis in Acidihalobacter yilgarnensis

Class: Cofactor biosynthesis. Proteins placed by automatic annotation (unreviewed entries).

Sub-pathway: 2-amino-4-hydroxy-6-hydroxymethyl-7,8-dihydropteridine diphosphate from 7,8-dihydroneopterin triphosphate
Step 3 of 4: dihydroneopterin aldolase (EC 4.1.2.25); 7,8-dihydroneopterin epimerase (EC 5.1.99.8). Genes: BI364_02385 (A0A1D8IKM1)
  7,8-dihydroneopterin = 6-hydroxymethyl-7,8-dihydropterin + glycolaldehyde [RHEA:10540]
  7,8-dihydroneopterin = 7,8-dihydromonapterin [RHEA:45328]

Sub-pathway: 7,8-dihydrofolate from 2-amino-4-hydroxy-6-hydroxymethyl-7,8-dihydropteridine diphosphate and 4-aminobenzoate
Step 1 of 2: dihydropteroate synthase (EC 2.5.1.15). Genes: BI364_05735 (A0A1D8IT40)
  (7,8-dihydropterin-6-yl)methyl diphosphate + 4-aminobenzoate = 7,8-dihydropteroate + diphosphate [RHEA:19949]
Step 2 of 2: tetrahydrofolate synthase (EC 6.3.2.17); dihydrofolate synthase (EC 6.3.2.12). Genes: BI364_05445 (A0A1D8IM15)
  (6S)-5,6,7,8-tetrahydrofolyl-(gamma-L-Glu)(n) + L-glutamate + ATP = (6S)-5,6,7,8-tetrahydrofolyl-(gamma-L-Glu)(n+1) + ADP + phosphate + H(+) [RHEA:10580]
  7,8-dihydropteroate + L-glutamate + ATP = 7,8-dihydrofolate + ADP + phosphate + H(+) [RHEA:23584]
  (6R)-5,10-methylenetetrahydrofolyl-(gamma-L-Glu)(n) + L-glutamate + ATP = (6R)-5,10-methylenetetrahydrofolyl-(gamma-L-Glu)(n+1) + ADP + phosphate + H(+) [RHEA:51912]
  10-formyltetrahydrofolyl-(gamma-L-Glu)(n) + L-glutamate + ATP = 10-formyltetrahydrofolyl-(gamma-L-Glu)(n+1) + ADP + phosphate + H(+) [RHEA:51904]

Sub-pathway: 5,6,7,8-tetrahydrofolate from 7,8-dihydrofolate
Step 1 of 1: dihydrofolate reductase (EC 1.5.1.3). Genes: BI364_03410 (A0A1D8IL34)
  (6S)-5,6,7,8-tetrahydrofolate + NADP(+) = 7,8-dihydrofolate + NADPH + H(+) [RHEA:15009]

Not placed at a step:
Other members. Genes: BI364_02395 (A0A1D8IKN9), BI364_11810 (A0A1D8IQ18)
